Translation factors in Propionibacterium freudenreichii sub freudenreichii 20271T

Genome GCF_000940845.1 (Actinomycetota); 10 of 21 orthologous groups present.

- TufA, Translation elongation factor EF-Tu, a GTPase (COG0050): RM25_RS02580 (WP_013160483.1, 396 aa)
- Pth, Peptidyl-tRNA hydrolase (COG0193; EC 3.1.1.29): RM25_RS08135 (WP_112317777.1, 196 aa)
  an N-acyl-L-alpha-aminoacyl-tRNA + H2O = an N-acyl-L-amino acid + a tRNA + H(+)
- PrfA, Protein chain release factor RF1 (COG0216): RM25_RS05625 (WP_013160939.1, 359 aa)
- Efp, Translation elongation factor P (EF-P)/translation initiation factor 5A (eIF-5A) (COG0231): RM25_RS05125 (WP_036941122.1, 193 aa)
- Tsf, Translation elongation factor EF-Ts (COG0264): RM25_RS06890 (WP_013161344.1, 270 aa)
- InfC, Translation initiation factor IF-3 (COG0290): RM25_RS06545 (WP_230579835.1, 233 aa)
- InfA, Translation initiation factor IF-1 (COG0361): RM25_RS02770 (WP_013160521.1, 73 aa)
- FusA, Translation elongation factor EF-G, a GTPase (COG0480): RM25_RS02575 (WP_013160482.1, 699 aa), RM25_RS02865 (WP_230954625.1, 698 aa)
- InfB, Translation initiation factor IF-2, a GTPase (COG0532): RM25_RS06825 (WP_013161331.1, 973 aa)
- PrfB, Protein chain release factor PrfB (COG1186): RM25_RS05995 (WP_013160865.1, 369 aa)
Not found in this genome: SUI1 (COG0023), SUI2 (COG1093), GCD2 (COG1184), eRF1 (COG1503), GCD7 (COG1601), TIF6 (COG1976), EFB1 (COG2092), SelB (COG3276), PrfC (COG4108), TEF1 (COG5256), GCD11 (COG5257)
